Organism: Chinchilla lanigera
Source: Rat Genome Database Pathway Ontology annotations
Evidence codes: ISO sequence orthology

Genes annotated directly (2):
- Hmgcs1 (3-hydroxy-3-methylglutaryl-CoA synthase 1): ISO PMID:9893938
- Hmgcs2 (3-hydroxy-3-methylglutaryl-CoA synthase 2): ISO PMID:9893938

Pathway: ketone bodies biosynthetic pathway
Those metabolic reactions involved in the synthesis of acetoacetate and beta-hydroxybutyrate, also known as ketone bodies, although only acetoacetate is a ketone. Generally, the acetyl-CoA derived from fatty acid oxidation enters the citrate cycle. In the liver, a substantial fraction of acetyl-CoA is converted to ketone bodies which are then released into the bloodstream to supply peripheral tissues.
Identifier: PW:0000776
Parent terms: is a ketone bodies metabolic pathway
